Transport reactions in Cyprinus carpio (part 4 of 24)
Subsystem of 7962 (GEMsforTrophicLevels), a genome-scale metabolic model of Cyprinus carpio. It holds 3913 reactions and 1297 genes.

reaction | equation | compartment | EC | gene rule | PMID
BUTt2r: Butyrate Transport via Proton Symport, Reversible | butyrate [extracellular] + H+ [extracellular] ⇌ butyrate [cytosol] + H+ [cytosol] | several | - | ENSCCRG00000005842 or ENSCCRG00000009823 or ENSCCRG00000048722 or ENSCCRG00000049165 or ENSCCRG00000049175 | 10510291, 11827462, 12739169, 7835905, 8476015, 9508842, 9649795, 9824713
HMR_6040 | formate [cytosol] + retinoate [extracellular] ⇌ formate [extracellular] + retinoate [cytosol] | several | - | ENSCCRG00000005511 or ENSCCRG00000005842 or ENSCCRG00000009823 or ENSCCRG00000010252 or ENSCCRG00000015042 or ENSCCRG00000020028 or LOC109099446 or ENSCCRG00000022654 or LOC109094615 or ENSCCRG00000029249 or LOC109094632 or ENSCCRG00000035573 or ENSCCRG00000047728 or ENSCCRG00000048722 or ENSCCRG00000049165 or ENSCCRG00000049175 or ENSCCRG00000050035 or LOC109100183 or ENSCCRG00000052669 or LOC109049823 or ENSCCRG00000052692 | 12739169
HMR_6044 | propanoate [cytosol] + retinoate [extracellular] ⇌ propanoate [extracellular] + retinoate [cytosol] | several | - | ENSCCRG00000005511 or ENSCCRG00000005842 or ENSCCRG00000009823 or ENSCCRG00000010252 or ENSCCRG00000015042 or ENSCCRG00000020028 or LOC109099446 or ENSCCRG00000022654 or LOC109094615 or ENSCCRG00000029249 or LOC109094632 or ENSCCRG00000035573 or ENSCCRG00000047728 or ENSCCRG00000048722 or ENSCCRG00000049165 or ENSCCRG00000049175 or ENSCCRG00000050035 or LOC109100183 or ENSCCRG00000052669 or LOC109049823 or ENSCCRG00000052692 | 12739169
HMR_6017 | propanoate [cytosol] + pyruvate [extracellular] ⇌ propanoate [extracellular] + pyruvate [cytosol] | several | - | ENSCCRG00000005511 or ENSCCRG00000005842 or ENSCCRG00000009823 or ENSCCRG00000010252 or ENSCCRG00000015042 or ENSCCRG00000020028 or LOC109099446 or ENSCCRG00000022654 or LOC109094615 or ENSCCRG00000029249 or LOC109094632 or ENSCCRG00000035573 or ENSCCRG00000047728 or ENSCCRG00000048722 or ENSCCRG00000049165 or ENSCCRG00000049175 or ENSCCRG00000050035 or LOC109100183 or ENSCCRG00000052669 or LOC109049823 or ENSCCRG00000052692 | 12739169
HMR_6042 | L-lactate [cytosol] + propanoate [extracellular] ⇌ L-lactate [extracellular] + propanoate [cytosol] | several | - | ENSCCRG00000005511 or ENSCCRG00000005842 or ENSCCRG00000009823 or ENSCCRG00000010252 or ENSCCRG00000015042 or ENSCCRG00000020028 or LOC109099446 or ENSCCRG00000022654 or LOC109094615 or ENSCCRG00000029249 or LOC109094632 or ENSCCRG00000035573 or ENSCCRG00000047728 or ENSCCRG00000048722 or ENSCCRG00000049165 or ENSCCRG00000049175 or ENSCCRG00000050035 or LOC109100183 or ENSCCRG00000052669 or LOC109049823 or ENSCCRG00000052692 | 12739169
HMR_6049 | L-lactate [cytosol] + retinoate [extracellular] ⇌ L-lactate [extracellular] + retinoate [cytosol] | several | - | ENSCCRG00000005511 or ENSCCRG00000005842 or ENSCCRG00000009823 or ENSCCRG00000010252 or ENSCCRG00000015042 or ENSCCRG00000020028 or LOC109099446 or ENSCCRG00000022654 or LOC109094615 or ENSCCRG00000029249 or LOC109094632 or ENSCCRG00000035573 or ENSCCRG00000047728 or ENSCCRG00000048722 or ENSCCRG00000049165 or ENSCCRG00000049175 or ENSCCRG00000050035 or LOC109100183 or ENSCCRG00000052669 or LOC109049823 or ENSCCRG00000052692 | 12739169
HMR_8515 | L-lactate [extracellular] + Na+ [extracellular] → L-lactate [cytosol] + Na+ [cytosol] | several | - | slc5a8 | -
HMR_9622: HMR 9622 | L-lactate [cytosol] + urate [extracellular] → L-lactate [extracellular] + urate [cytosol] | several | - | ENSCCRG00000002237 or ENSCCRG00000002902 or LOC109053476 or LOC109113265 or ENSCCRG00000025087 or ENSCCRG00000043499 | -
C05953t: Transport of Prostaglandin A2, Lactate Antiport | L-lactate [extracellular] + prostaglandin A2 [cytosol] ⇌ L-lactate [cytosol] + prostaglandin A2 [extracellular] | several | - | - | 11997326
HMR_5411 | H+ [cytosol] + L-lactate [cytosol] ⇌ H+ [mitochondria] + L-lactate [mitochondria] | several | - | ENSCCRG00000005842 or ENSCCRG00000009823 or ENSCCRG00000048722 or ENSCCRG00000049165 or ENSCCRG00000049175 | 12811560, 18305372
HMR_3007 | H+ [cytosol] + L-lactate [cytosol] ⇌ H+ [peroxisome] + L-lactate [peroxisome] | several | - | ENSCCRG00000005842 or ENSCCRG00000009823 or ENSCCRG00000048722 or ENSCCRG00000049165 or ENSCCRG00000049175 | 12739169, 18305372
LACLt: Lactate Transport | L-lactate [peroxisome] → L-lactate [cytosol] | several | - | - | -
L_LACtcm: Transport of L-Lactate via Diffusion, Mitochondrial | L-lactate [cytosol] → L-lactate [mitochondria] | several | 2.3.1.21 | ENSCCRG00000040546 or ENSCCRG00000051805 | 12096044, 16126913, 9733774
C05957t: Transport of Prostaglandin J2, Lactate Antiport | L-lactate [extracellular] + prostaglandin J2 [cytosol] ⇌ L-lactate [cytosol] + prostaglandin J2 [extracellular] | several | - | - | 11997326
C06439t: Transport of Prostaglandin E3, Lactate Antiport | L-lactate [extracellular] + prostaglandin E3 [cytosol] ⇌ L-lactate [cytosol] + prostaglandin E3 [extracellular] | several | - | - | 11997326
CE0955te: Transport of 6-Oxo-Prostaglandin F1Alpha, Lactate Antiport | 6-oxo-prostaglandin F1alpha [cytosol] + L-lactate [extracellular] ⇌ L-lactate [cytosol] + 6-oxo-prostaglandin F1alpha [extracellular] | several | - | - | 11997326
CE5304t: Transport of 15-Deoxy-Pgd2, Antiport with Lactate | 15-deoxy-PGD2 [cytosol] + L-lactate [extracellular] ⇌ L-lactate [cytosol] + 15-deoxy-PGD2 [extracellular] | several | - | - | 11997326
HMR_6269 | prostaglandin E3 [cytosol] ⇌ prostaglandin E3 [extracellular] | several | - | - | 12883891, 12856180, 11023036, 1554704, 18021224, 4553030, 793184, 8725559, 8781017, 12739169
C05957td: Transport of Prostaglandin J2, Diffusion | prostaglandin J2 [cytosol] ⇌ prostaglandin J2 [extracellular] | several | - | - | -
HMR_6260 | prostaglandin A2 [cytosol] ⇌ prostaglandin A2 [extracellular] | several | - | - | 12883891, 12856180, 11023036, 1554704, 18021224, 4553030, 793184, 8725559, 8781017, 12739169
HMR_5446 | ATP [cytosol] + H2O [cytosol] + urate [cytosol] → ADP [cytosol] + H+ [cytosol] + Pi [cytosol] + urate [extracellular] | several | - | LOC109055430 or ENSCCRG00000048306 | 16586096
HMR_8721 | retinoate [cytosol] ⇌ retinoate [extracellular] | several | - | - | -
HMR_8722 | retinoate [cytosol] → retinoate [endoplasmic reticulum] | several | - | - | -
RAtn: Retinoate Transport, Nuclear | retinoate [cytosol] ⇌ retinoate [nucleus] | several | 1.5.1.12 | - | 1503811
PPAtm: Propionate Transport, Diffusion | propanoate [cytosol] → propanoate [mitochondria] | several | - | - | 8135845
PPASMCT1: Propionate Transport by Smct1 | Na+ [extracellular] + propanoate [extracellular] ⇌ Na+ [cytosol] + propanoate [cytosol] | several | - | slc5a8 | -
PPAt: Propionate Transport, Diffusion | propanoate [extracellular] → propanoate [cytosol] | several | - | - | 8135845
HMR_4926 | H+ [cytosol] + pyruvate [cytosol] → H+ [mitochondria] + pyruvate [mitochondria] | several | - | ENSCCRG00000003974 or ENSCCRG00000039052 or ENSCCRG00000042768 or ENSCCRG00000045481 or ENSCCRG00000049686 or ENSCCRG00000051616 | 12739169, 18305372
HMR_5426 | acetoacetate [cytosol] + pyruvate [mitochondria] ⇌ acetoacetate [mitochondria] + pyruvate [cytosol] | several | - | - | -
HMR_4930 | H+ [cytosol] + pyruvate [cytosol] ⇌ H+ [peroxisome] + pyruvate [peroxisome] | several | - | ENSCCRG00000005511 or ENSCCRG00000005842 or ENSCCRG00000009823 or ENSCCRG00000010252 or ENSCCRG00000015042 or ENSCCRG00000020028 or LOC109099446 or ENSCCRG00000022654 or LOC109094615 or ENSCCRG00000029249 or LOC109094632 or ENSCCRG00000035573 or ENSCCRG00000047728 or ENSCCRG00000048722 or ENSCCRG00000049165 or ENSCCRG00000049175 or ENSCCRG00000050035 or LOC109100183 or ENSCCRG00000052669 or LOC109049823 or ENSCCRG00000052692 | 12739169, 18305372
PYRSMCT1: Pyruvate Transport by Smct1 | Na+ [extracellular] + pyruvate [extracellular] ⇌ Na+ [cytosol] + pyruvate [cytosol] | several | - | slc5a8 | -
HMR_6529 | chloride [extracellular] + 2 formate [cytosol] → chloride [cytosol] + 2 formate [extracellular] | several | - | slc26a4 | -
HMR_8670 | 2 chloride [extracellular] + formate [cytosol] → 2 chloride [cytosol] + formate [extracellular] | several | - | slc26a6l2 or ENSCCRG00000019335 or ENSCCRG00000031411 or slc26a6l1 | -
HMR_4944 | formate [cytosol] ⇌ formate [mitochondria] | several | - | ENSCCRG00000016843 or ENSCCRG00000031546 | 11300510, 16171773, 18288723, 3768436, 911815
HMR_8871 | formate [cytosol] ⇌ formate [nucleus] | several | - | - | -
HMR_4942 | formate [cytosol] ⇌ formate [endoplasmic reticulum] | several | - | ENSCCRG00000016843 or ENSCCRG00000031546 | 11300510, 16171773, 18288723, 3768436, 911815
HMR_5292 | acetate [cytosol] ⇌ acetate [mitochondria] | several | - | ENSCCRG00000007228 or LOC109057999 or ENSCCRG00000011024 or ENSCCRG00000017427 or ENSCCRG00000028471 or ENSCCRG00000040049 or ENSCCRG00000040955 or ENSCCRG00000042369 or ENSCCRG00000049731 | 11004451, 911815
ACt2m: Acetate Mitochondrial Transport via Proton Symport | acetate [cytosol] + H+ [cytosol] ⇌ acetate [mitochondria] + H+ [mitochondria] | several | 2.1.1.4 | - | 10198029, 15755952
HMR_9679 | acetate [peroxisome] ⇌ acetate [cytosol] | several | - | - | -
HMR_8496 | acetate [cytosol] ⇌ acetate [Golgi apparatus] | several | - | ENSCCRG00000007228 or LOC109057999 or ENSCCRG00000011024 or ENSCCRG00000017427 or ENSCCRG00000028471 or ENSCCRG00000040049 or ENSCCRG00000040955 or ENSCCRG00000042369 or ENSCCRG00000049731 | -
r0941: Free Diffusion | HCO3- [cytosol] ⇌ HCO3- [mitochondria] | several | - | - | 911815
C05770te4: Transport by OATP1B Carriers into Extracellular Space | coproporphyrin III [extracellular] + HCO3- [cytosol] → coproporphyrin III [cytosol] + HCO3- [extracellular] | several | 3.6.3.44 | ENSCCRG00000025218 or ENSCCRG00000039578 or ENSCCRG00000039583 | 26383540
HMR_9650 | coproporphyrin III [cytosol] ⇌ coproporphyrin III [extracellular] | several | - | - | -
C05770te: Transport by Atb Binding Cassette Transporter ABCc2 into Extracellular Space | ATP [cytosol] + coproporphyrin III [cytosol] + H2O [cytosol] → ADP [cytosol] + coproporphyrin III [extracellular] + H+ [cytosol] + Pi [cytosol] | several | - | ENSCCRG00000022872 | 19656454, 25573285
HMR_7903: HMR 7903 | malonate [cytosol] ⇌ malonate [extracellular] | several | - | - | -
HMR_6055 | thyroxine [cytosol] ⇌ thyroxine [extracellular] | several | - | ENSCCRG00000010955 or ENSCCRG00000012072 or ENSCCRG00000012631 or ENSCCRG00000023530 or ENSCCRG00000026671 or ENSCCRG00000026680 or ENSCCRG00000026913 or ENSCCRG00000036873 or ENSCCRG00000042304 or ENSCCRG00000045280 | 12883891, 12856180, 11023036, 1554704, 18021224, 4553030, 793184, 8725559, 8781017, 12739169
HMR_6272 | prostaglandin G2 [cytosol] ⇌ prostaglandin G2 [extracellular] | several | - | ENSCCRG00000002237 or ENSCCRG00000002902 or LOC109053476 or LOC109113265 or ENSCCRG00000021809 or ENSCCRG00000025087 or ENSCCRG00000043499 or ENSCCRG00000048926 | 12883891, 12856180, 11023036, 1554704, 18021224, 4553030, 793184, 8725559, 8781017, 12739169
HMR_1306: HMR 1306 | prostaglandin G2 [cytosol] ⇌ prostaglandin G2 [endoplasmic reticulum] | several | - | - | -
HMR_6271 | prostaglandin F2beta [cytosol] ⇌ prostaglandin F2beta [extracellular] | several | - | ENSCCRG00000002237 or ENSCCRG00000002902 or LOC109053476 or LOC109113265 or ENSCCRG00000021809 or ENSCCRG00000025087 or ENSCCRG00000043499 or ENSCCRG00000048926 | 12883891, 12856180, 11023036, 1554704, 18021224, 4553030, 793184, 8725559, 8781017, 12739169
HMR_6270 | prostaglandin F1alpha [cytosol] ⇌ prostaglandin F1alpha [extracellular] | several | - | ENSCCRG00000002237 or ENSCCRG00000002902 or LOC109053476 or LOC109113265 or ENSCCRG00000021809 or ENSCCRG00000025087 or ENSCCRG00000043499 or ENSCCRG00000048926 | 12883891, 12856180, 11023036, 1554704, 18021224, 4553030, 793184, 8725559, 8781017, 12739169
C06439tn: Transport of Prostaglandin E3, Intracellular | prostaglandin E3 [nucleus] ⇌ prostaglandin E3 [cytosol] | several | - | - | -
HMR_6267 | prostaglandin D3 [cytosol] ⇌ prostaglandin D3 [extracellular] | several | - | ENSCCRG00000002237 or ENSCCRG00000002902 or LOC109053476 or LOC109113265 or ENSCCRG00000021809 or ENSCCRG00000025087 or ENSCCRG00000043499 or ENSCCRG00000048926 | 12883891, 12856180, 11023036, 1554704, 18021224, 4553030, 793184, 8725559, 8781017, 12739169
HMR_6265 | prostaglandin D1 [cytosol] ⇌ prostaglandin D1 [extracellular] | several | - | ENSCCRG00000002237 or ENSCCRG00000002902 or LOC109053476 or LOC109113265 or ENSCCRG00000021809 or ENSCCRG00000025087 or ENSCCRG00000043499 or ENSCCRG00000048926 | 12883891, 12856180, 11023036, 1554704, 18021224, 4553030, 793184, 8725559, 8781017, 12739169
HMR_6264 | prostaglandin C2 [cytosol] ⇌ prostaglandin C2 [extracellular] | several | - | ENSCCRG00000002237 or ENSCCRG00000002902 or LOC109053476 or LOC109113265 or ENSCCRG00000021809 or ENSCCRG00000025087 or ENSCCRG00000043499 or ENSCCRG00000048926 | 12883891, 12856180, 11023036, 1554704, 18021224, 4553030, 793184, 8725559, 8781017, 12739169
HMR_6263 | prostaglandin C1 [cytosol] ⇌ prostaglandin C1 [extracellular] | several | - | ENSCCRG00000002237 or ENSCCRG00000002902 or LOC109053476 or LOC109113265 or ENSCCRG00000021809 or ENSCCRG00000025087 or ENSCCRG00000043499 or ENSCCRG00000048926 | 12883891, 12856180, 11023036, 1554704, 18021224, 4553030, 793184, 8725559, 8781017, 12739169
HMR_6262 | prostaglandin B2 [cytosol] ⇌ prostaglandin B2 [extracellular] | several | - | ENSCCRG00000002237 or ENSCCRG00000002902 or LOC109053476 or LOC109113265 or ENSCCRG00000021809 or ENSCCRG00000025087 or ENSCCRG00000043499 or ENSCCRG00000048926 | 12883891, 12856180, 11023036, 1554704, 18021224, 4553030, 793184, 8725559, 8781017, 12739169
HMR_6261 | prostaglandin B1 [cytosol] ⇌ prostaglandin B1 [extracellular] | several | - | ENSCCRG00000002237 or ENSCCRG00000002902 or LOC109053476 or LOC109113265 or ENSCCRG00000021809 or ENSCCRG00000025087 or ENSCCRG00000043499 or ENSCCRG00000048926 | 12883891, 12856180, 11023036, 1554704, 18021224, 4553030, 793184, 8725559, 8781017, 12739169
C05953tm: Transport of Prostaglandin A2, Intracellular | prostaglandin A2 [mitochondria] ⇌ prostaglandin A2 [cytosol] | several | - | - | -
C05953tr: Transport of Prostaglandin A2, Intracellular | prostaglandin A2 [endoplasmic reticulum] ⇌ prostaglandin A2 [cytosol] | several | - | - | -
HMR_6259 | prostaglandin A1 [cytosol] ⇌ prostaglandin A1 [extracellular] | several | - | ENSCCRG00000002237 or ENSCCRG00000002902 or LOC109053476 or LOC109113265 or ENSCCRG00000021809 or ENSCCRG00000025087 or ENSCCRG00000043499 or ENSCCRG00000048926 | 12883891, 12856180, 11023036, 1554704, 18021224, 4553030, 793184, 8725559, 8781017, 12739169
HMR_6256 | leukotriene F4 [cytosol] ⇌ leukotriene F4 [extracellular] | several | - | ENSCCRG00000002237 or ENSCCRG00000002902 or LOC109053476 or LOC109113265 or ENSCCRG00000021809 or ENSCCRG00000025087 or ENSCCRG00000043499 or ENSCCRG00000048926 | 12883891, 12856180, 11023036, 1554704, 18021224, 4553030, 793184, 8725559, 8781017, 12739169
HMR_6255 | leukotriene B4 [cytosol] ⇌ leukotriene B4 [extracellular] | several | - | ENSCCRG00000002237 or ENSCCRG00000002902 or LOC109053476 or LOC109113265 or ENSCCRG00000021809 or ENSCCRG00000025087 or ENSCCRG00000043499 or ENSCCRG00000048926 | 12883891, 12856180, 11023036, 1554704, 18021224, 4553030, 793184, 8725559, 8781017, 12739169
HMR_1104: HMR 1104 | leukotriene B4 [cytosol] ⇌ leukotriene B4 [peroxisome] | several | - | - | -
HMR_8915 | leukotriene B4 [cytosol] ⇌ leukotriene B4 [endoplasmic reticulum] | several | - | - | -
HMR_6254 | leukotriene A4 [cytosol] ⇌ leukotriene A4 [extracellular] | several | - | ENSCCRG00000002237 or ENSCCRG00000002902 or LOC109053476 or LOC109113265 or ENSCCRG00000021809 or ENSCCRG00000025087 or ENSCCRG00000043499 or ENSCCRG00000048926 | 12883891, 12856180, 11023036, 1554704, 18021224, 4553030, 793184, 8725559, 8781017, 12739169
HMR_1094 | leukotriene A4 [cytosol] ⇌ leukotriene A4 [nucleus] | several | - | - | -
HMR_8914 | leukotriene A4 [cytosol] ⇌ leukotriene A4 [endoplasmic reticulum] | several | - | - | -
HMR_7685 | hydroxide [extracellular] + THF [cytosol] ⇌ hydroxide [cytosol] + THF [extracellular] | several | - | ENSCCRG00000016843 or ENSCCRG00000031546 | 9602167
HMR_7686 | hydroxide [cytosol] + thiamin-P [extracellular] ⇌ hydroxide [extracellular] + thiamin-P [cytosol] | several | - | ENSCCRG00000016843 or ENSCCRG00000031546 | 9602167
HMR_7687 | 3 hydroxide [extracellular] + thiamin-PPP [cytosol] → 3 hydroxide [cytosol] + thiamin-PPP [extracellular] | several | - | ENSCCRG00000016843 or ENSCCRG00000031546 | 9602167
APRGSTRNt1e: Hydroxyprogesterone Transport, Antiport | 20alpha-hydroxy-4-pregnen-3-one [extracellular] + hydroxide [cytosol] ⇌ 20alpha-hydroxy-4-pregnen-3-one [cytosol] + hydroxide [extracellular] | several | - | ENSCCRG00000016843 or ENSCCRG00000031546 | 17687501
HMR_7977 | 20alpha-hydroxy-4-pregnen-3-one [cytosol] ⇌ 20alpha-hydroxy-4-pregnen-3-one [extracellular] | several | - | - | -
APRGSTRNABCt: Hydroxyprogesterone Transport, Active | 20alpha-hydroxy-4-pregnen-3-one [extracellular] + ATP [cytosol] + H2O [cytosol] + Na+ [extracellular] → 20alpha-hydroxy-4-pregnen-3-one [cytosol] + ADP [cytosol] + H+ [cytosol] + Na+ [cytosol] + Pi [cytosol] | several | - | - | 14980004
T4HCINNMte: Transport of Trans-4-Coumarate, Extracellular | 4-coumarate [cytosol] + hydroxide [extracellular] ⇌ hydroxide [cytosol] + 4-coumarate [extracellular] | several | - | ENSCCRG00000002237 or ENSCCRG00000002902 or LOC109053476 or ENSCCRG00000010769 or LOC109113265 or ENSCCRG00000021809 or ENSCCRG00000025087 or ENSCCRG00000037275 or ENSCCRG00000043499 or ENSCCRG00000048926 | 21538853, 17229912
MLTHFte2: Transport by Rfc into Extracellular Space | hydroxide [cytosol] + 5,10-methylene-THF [extracellular] ⇌ 5,10-methylene-THF [cytosol] + hydroxide [extracellular] | several | - | ENSCCRG00000016843 or ENSCCRG00000031546 | 12852262
HMR_3950 | 5,10-methylene-THF [cytosol] ⇌ 5,10-methylene-THF [mitochondria] | several | - | - | -
MLTHFte1: Transport by ABCa11 into Extracellular Space | 5,10-methylene-THF [cytosol] + ATP [cytosol] + H2O [cytosol] → ADP [cytosol] + H+ [cytosol] + Pi [cytosol] + 5,10-methylene-THF [extracellular] | several | - | ENSCCRG00000002978 or ENSCCRG00000007608 or ENSCCRG00000007614 or ENSCCRG00000009261 or ENSCCRG00000026156 or ENSCCRG00000028062 or ENSCCRG00000029754 or ENSCCRG00000030985 or ENSCCRG00000035140 or ENSCCRG00000036282 or LOC109055430 or ENSCCRG00000048306 or ENSCCRG00000049662 or ENSCCRG00000051894 or ENSCCRG00000052192 or ENSCCRG00000052287 or ENSCCRG00000052738 | 21568705
MLTHFte: Transport by Pcet into Extracellular Space | H+ [extracellular] + 5,10-methylene-THF [extracellular] → 5,10-methylene-THF [cytosol] + H+ [cytosol] | several | - | ENSCCRG00000007615 or LOC109078137 | 24653705, 23609145
MLTHFte3: Transport by Folr into Extracellular Space | 5,10-methylene-THF [extracellular] → 5,10-methylene-THF [cytosol] | several | 3.6.3.44 | folr | 21568705
THMMPt4: Thiamine Monophosphate Transport in via Anion Antiport | H2O [cytosol] + thiamin-P [extracellular] ⇌ H2O [extracellular] + thiamin-P [cytosol] | several | - | ENSCCRG00000016843 or ENSCCRG00000031546 | 10542220, 14770311
THMMPtm: Thiamine Monophosphate Transport, Mitochondrial | H2O [mitochondria] + thiamin-P [cytosol] ⇌ H2O [cytosol] + thiamin-P [mitochondria] | several | - | - | 12014993, 9755848
THMMPtrbc: Thiamine Monophosphate Transport (Passive - Red Blood Cell) | thiamin-P [extracellular] ⇌ thiamin-P [cytosol] | several | - | - | 21749716
THFt2: Tetrahydrofolate Transport via Anion Antiport | H2O [cytosol] + THF [extracellular] ⇌ H2O [extracellular] + THF [cytosol] | several | - | ENSCCRG00000016843 or ENSCCRG00000031546 | 11375437, 14770311
HMR_3952 | THF [cytosol] ⇌ THF [mitochondria] | several | - | - | -
HMR_8134 | THF [cytosol] ⇌ THF [lysosome] | several | - | - | -
HMR_6526 | 2 chloride [extracellular] + Na+ [extracellular] + NH4+ [extracellular] → 2 chloride [cytosol] + Na+ [cytosol] + NH4+ [cytosol] | several | - | ENSCCRG00000003327 or ENSCCRG00000010872 or ENSCCRG00000018262 or ENSCCRG00000021692 or ENSCCRG00000032473 or ENSCCRG00000045948 | -
HMR_6527 | chloride [extracellular] + NH4+ [extracellular] → chloride [cytosol] + NH4+ [cytosol] | several | - | ENSCCRG00000001886 or ENSCCRG00000005205 or ENSCCRG00000011821 or ENSCCRG00000016342 or ENSCCRG00000017778 or LOC109058338 or ENSCCRG00000042671 | -
HMR_8671 | chloride [extracellular] + 2 iodide [cytosol] → chloride [cytosol] + 2 iodide [extracellular] | several | - | slc26a4 | -
HMR_6989: HMR 6989 | iodide [extracellular] + Na+ [extracellular] → iodide [cytosol] + Na+ [cytosol] | several | - | ENSCCRG00000013953 | -
HMR_7739 | iodide [cytosol] → iodide [extracellular] | several | - | slc5a8 | -
HMR_8924 | iodide [extracellular] + 2 Na+ [extracellular] → iodide [cytosol] + 2 Na+ [cytosol] | several | - | ENSCCRG00000013953 | -
HMR_6990 | iodide [cytosol] ⇌ iodide [endoplasmic reticulum] | several | - | - | -
HMR_9591 | alanine [extracellular] + chloride [extracellular] + 2 Na+ [extracellular] → alanine [cytosol] + chloride [cytosol] + 2 Na+ [cytosol] | several | - | ENSCCRG00000019839 or ENSCCRG00000043074 | -
HMR_5458 | alanine [cytosol] + glycine [extracellular] ⇌ alanine [extracellular] + glycine [cytosol] | several | - | ENSCCRG00000000400 or ENSCCRG00000000646 or ENSCCRG00000000666 or ENSCCRG00000001021 or ENSCCRG00000001259 or ENSCCRG00000002342 or ENSCCRG00000002557 or ENSCCRG00000004566 or ENSCCRG00000005460 or LOC109092695 or ENSCCRG00000041196 | 14770309, 14770310
HMR_5077 | alanine [extracellular] → alanine [cytosol] | several | - | ((ENSCCRG00000015023 or ENSCCRG00000027989 or ENSCCRG00000033654) and (ENSCCRG00000000400 or ENSCCRG00000000646 or ENSCCRG00000000666 or ENSCCRG00000004566 or ENSCCRG00000041196)) or ENSCCRG00000000773 or ENSCCRG00000000820 or ENSCCRG00000001021 or ENSCCRG00000001259 or ENSCCRG00000002342 or ENSCCRG00000002419 or ENSCCRG00000002440 or ENSCCRG00000002557 or ENSCCRG00000003973 or ENSCCRG00000005460 or ENSCCRG00000008799 or LOC109092695 or ENSCCRG00000012827 or ENSCCRG00000014746 or ENSCCRG00000017517 or ENSCCRG00000023633 or ENSCCRG00000028228 or ENSCCRG00000028676 or ENSCCRG00000033090 or ENSCCRG00000033143 or ENSCCRG00000033763 or ENSCCRG00000035625 or ENSCCRG00000037308 or ENSCCRG00000037311 or ENSCCRG00000038534 or ENSCCRG00000039748 or ENSCCRG00000044559 or ENSCCRG00000049795 or ENSCCRG00000051758 or ENSCCRG00000051774 | 12930836, 16288981, 911815, 10049700, 10574970, 11389679, 11557028, 11564694, 12824232, 14574404
HMR_5473 | alanine [cytosol] + glutamine [extracellular] ⇌ alanine [extracellular] + glutamine [cytosol] | several | - | ENSCCRG00000000400 or ENSCCRG00000000646 or ENSCCRG00000000666 or ENSCCRG00000001021 or ENSCCRG00000001259 or ENSCCRG00000002342 or ENSCCRG00000002557 or ENSCCRG00000004566 or ENSCCRG00000005460 or LOC109092695 or ENSCCRG00000041196 | 14770309, 14770310
HMR_5305 | alanine [extracellular] + Na+ [extracellular] → alanine [cytosol] + Na+ [cytosol] | several | - | ENSCCRG00000003361 or ENSCCRG00000003382 or ENSCCRG00000008799 or ENSCCRG00000014057 or ENSCCRG00000014746 or ENSCCRG00000016356 or ENSCCRG00000017440 or ENSCCRG00000017509 or ENSCCRG00000017517 or ENSCCRG00000029545 or ENSCCRG00000038534 or ENSCCRG00000044742 or ENSCCRG00000045723 or ENSCCRG00000046753 or ENSCCRG00000050108 or ENSCCRG00000051758 or ENSCCRG00000051774 | 12845534, 10823827, 11452978, 15632147
HMR_5474 | alanine [cytosol] + serine [extracellular] ⇌ alanine [extracellular] + serine [cytosol] | several | - | ENSCCRG00000001021 | 14770309, 14770310
HMR_5307 | alanine [extracellular] + H+ [cytosol] + 2 Na+ [extracellular] → alanine [cytosol] + H+ [extracellular] + 2 Na+ [cytosol] | several | - | ENSCCRG00000000237 or ENSCCRG00000015171 or ENSCCRG00000017772 or ENSCCRG00000020117 or ENSCCRG00000022082 or ENSCCRG00000040720 or ENSCCRG00000051886 | -
HMR_5475 | alanine [cytosol] + methionine [extracellular] ⇌ alanine [extracellular] + methionine [cytosol] | several | - | ENSCCRG00000001021 | 14770309, 14770310
HMR_5476 | alanine [cytosol] + tryptophan [extracellular] ⇌ alanine [extracellular] + tryptophan [cytosol] | several | - | ENSCCRG00000001021 | 14770309, 14770310
HMR_5477 | alanine [cytosol] + phenylalanine [extracellular] ⇌ alanine [extracellular] + phenylalanine [cytosol] | several | - | ENSCCRG00000001021 | 14770309, 14770310
HMR_5478 | alanine [cytosol] + tyrosine [extracellular] ⇌ alanine [extracellular] + tyrosine [cytosol] | several | - | ENSCCRG00000001021 | 14770309, 14770310
HMR_5479 | alanine [cytosol] + cysteine [extracellular] ⇌ alanine [extracellular] + cysteine [cytosol] | several | - | ENSCCRG00000001021 | 14770309, 14770310
HMR_5480 | alanine [cytosol] + leucine [extracellular] ⇌ alanine [extracellular] + leucine [cytosol] | several | - | ENSCCRG00000001021 | 14770309, 14770310
HMR_5481 | alanine [cytosol] + proline [extracellular] ⇌ alanine [extracellular] + proline [cytosol] | several | - | ENSCCRG00000001021 | 14770309, 14770310
HMR_5482 | alanine [cytosol] + asparagine [extracellular] ⇌ alanine [extracellular] + asparagine [cytosol] | several | - | ENSCCRG00000001021 | 14770309, 14770310
HMR_5483 | alanine [cytosol] + valine [extracellular] ⇌ alanine [extracellular] + valine [cytosol] | several | - | ENSCCRG00000001021 | 14770309, 14770310
HMR_5484 | alanine [cytosol] + threonine [extracellular] ⇌ alanine [extracellular] + threonine [cytosol] | several | - | ENSCCRG00000001021 | 14770309, 14770310
HMR_5485 | alanine [cytosol] + homoserine [extracellular] ⇌ alanine [extracellular] + homoserine [cytosol] | several | - | ENSCCRG00000001021 | 14770309, 14770310
HMR_5486 | alanine [cytosol] + isoleucine [extracellular] ⇌ alanine [extracellular] + isoleucine [cytosol] | several | - | ENSCCRG00000001021 | 14770309, 14770310
HMR_5602 | alanine [extracellular] + glycine [cytosol] + Na+ [extracellular] → alanine [cytosol] + glycine [extracellular] + Na+ [cytosol] | several | - | ENSCCRG00000001021 or ENSCCRG00000048967 | 14770309, 14770310
HMR_5587 | alanine [cytosol] + glycine [extracellular] + Na+ [extracellular] → alanine [extracellular] + glycine [cytosol] + Na+ [cytosol] | several | - | ENSCCRG00000001021 or ENSCCRG00000048967 | 14770309, 14770310
HMR_5603 | alanine [extracellular] + glutamine [cytosol] + Na+ [extracellular] → alanine [cytosol] + glutamine [extracellular] + Na+ [cytosol] | several | - | ENSCCRG00000017440 or ENSCCRG00000017509 or ENSCCRG00000048967 | 14770309, 14770310
HMR_5618 | alanine [cytosol] + glutamine [extracellular] + Na+ [extracellular] → alanine [extracellular] + glutamine [cytosol] + Na+ [cytosol] | several | - | ENSCCRG00000017440 or ENSCCRG00000017509 or ENSCCRG00000048967 | 14770309, 14770310
HMR_5604 | alanine [extracellular] + Na+ [extracellular] + serine [cytosol] → alanine [cytosol] + Na+ [cytosol] + serine [extracellular] | several | - | ENSCCRG00000017440 or ENSCCRG00000017509 or ENSCCRG00000044742 or ENSCCRG00000048967 | 14770309, 14770310
HMR_5633 | alanine [cytosol] + Na+ [extracellular] + serine [extracellular] → alanine [extracellular] + Na+ [cytosol] + serine [cytosol] | several | - | ENSCCRG00000017440 or ENSCCRG00000017509 or ENSCCRG00000044742 or ENSCCRG00000048967 | 14770309, 14770310
HMR_5605 | alanine [extracellular] + methionine [cytosol] + Na+ [extracellular] → alanine [cytosol] + methionine [extracellular] + Na+ [cytosol] | several | - | ENSCCRG00000001021 or ENSCCRG00000048967 | 14770309, 14770310
HMR_5648 | alanine [cytosol] + methionine [extracellular] + Na+ [extracellular] → alanine [extracellular] + methionine [cytosol] + Na+ [cytosol] | several | - | ENSCCRG00000001021 or ENSCCRG00000048967 | 14770309, 14770310
HMR_5606 | alanine [extracellular] + Na+ [extracellular] + tryptophan [cytosol] → alanine [cytosol] + Na+ [cytosol] + tryptophan [extracellular] | several | - | ENSCCRG00000001021 or ENSCCRG00000048967 | 14770309, 14770310
HMR_5663 | alanine [cytosol] + Na+ [extracellular] + tryptophan [extracellular] → alanine [extracellular] + Na+ [cytosol] + tryptophan [cytosol] | several | - | ENSCCRG00000001021 or ENSCCRG00000048967 | 14770309, 14770310
HMR_5607 | alanine [extracellular] + Na+ [extracellular] + phenylalanine [cytosol] → alanine [cytosol] + Na+ [cytosol] + phenylalanine [extracellular] | several | - | ENSCCRG00000001021 or ENSCCRG00000048967 | 14770309, 14770310
HMR_5678 | alanine [cytosol] + Na+ [extracellular] + phenylalanine [extracellular] → alanine [extracellular] + Na+ [cytosol] + phenylalanine [cytosol] | several | - | ENSCCRG00000048967 | 14770309, 14770310
HMR_5608 | alanine [extracellular] + Na+ [extracellular] + tyrosine [cytosol] → alanine [cytosol] + Na+ [cytosol] + tyrosine [extracellular] | several | - | ENSCCRG00000001021 or ENSCCRG00000048967 | 14770309, 14770310
HMR_5693 | alanine [cytosol] + Na+ [extracellular] + tyrosine [extracellular] → alanine [extracellular] + Na+ [cytosol] + tyrosine [cytosol] | several | - | ENSCCRG00000048967 | 14770309, 14770310
HMR_5609 | alanine [extracellular] + cysteine [cytosol] + Na+ [extracellular] → alanine [cytosol] + cysteine [extracellular] + Na+ [cytosol] | several | - | ENSCCRG00000017440 or ENSCCRG00000017509 or ENSCCRG00000044742 or ENSCCRG00000048967 | 14770309, 14770310
HMR_5708 | alanine [cytosol] + cysteine [extracellular] + Na+ [extracellular] → alanine [extracellular] + cysteine [cytosol] + Na+ [cytosol] | several | - | ENSCCRG00000017440 or ENSCCRG00000017509 or ENSCCRG00000044742 or ENSCCRG00000048967 | 14770309, 14770310
HMR_5610 | alanine [extracellular] + leucine [cytosol] + Na+ [extracellular] → alanine [cytosol] + leucine [extracellular] + Na+ [cytosol] | several | - | ENSCCRG00000001021 or ENSCCRG00000048967 | 14770309, 14770310
HMR_5723 | alanine [cytosol] + leucine [extracellular] + Na+ [extracellular] → alanine [extracellular] + leucine [cytosol] + Na+ [cytosol] | several | - | ENSCCRG00000048967 | 14770309, 14770310
HMR_5611 | alanine [extracellular] + Na+ [extracellular] + proline [cytosol] → alanine [cytosol] + Na+ [cytosol] + proline [extracellular] | several | - | ENSCCRG00000001021 or ENSCCRG00000048967 | 14770309, 14770310
HMR_5738 | alanine [cytosol] + Na+ [extracellular] + proline [extracellular] → alanine [extracellular] + Na+ [cytosol] + proline [cytosol] | several | - | ENSCCRG00000048967 | 14770309, 14770310
HMR_5612 | alanine [extracellular] + asparagine [cytosol] + Na+ [extracellular] → alanine [cytosol] + asparagine [extracellular] + Na+ [cytosol] | several | - | ENSCCRG00000017440 or ENSCCRG00000017509 or ENSCCRG00000048967 | 14770309, 14770310
HMR_5753 | alanine [cytosol] + asparagine [extracellular] + Na+ [extracellular] → alanine [extracellular] + asparagine [cytosol] + Na+ [cytosol] | several | - | ENSCCRG00000017440 or ENSCCRG00000017509 or ENSCCRG00000048967 | 14770309, 14770310
HMR_5613 | alanine [extracellular] + Na+ [extracellular] + valine [cytosol] → alanine [cytosol] + Na+ [cytosol] + valine [extracellular] | several | - | ENSCCRG00000001021 or ENSCCRG00000048967 | 14770309, 14770310
HMR_5768 | alanine [cytosol] + Na+ [extracellular] + valine [extracellular] → alanine [extracellular] + Na+ [cytosol] + valine [cytosol] | several | - | ENSCCRG00000048967 | 14770309, 14770310
HMR_5614 | alanine [extracellular] + Na+ [extracellular] + threonine [cytosol] → alanine [cytosol] + Na+ [cytosol] + threonine [extracellular] | several | - | ENSCCRG00000017440 or ENSCCRG00000017509 or ENSCCRG00000044742 or ENSCCRG00000048967 | 14770309, 14770310
HMR_5783 | alanine [cytosol] + Na+ [extracellular] + threonine [extracellular] → alanine [extracellular] + Na+ [cytosol] + threonine [cytosol] | several | - | ENSCCRG00000017440 or ENSCCRG00000017509 or ENSCCRG00000044742 or ENSCCRG00000048967 | 14770309, 14770310
HMR_5615 | alanine [extracellular] + homoserine [cytosol] + Na+ [extracellular] → alanine [cytosol] + homoserine [extracellular] + Na+ [cytosol] | several | - | ENSCCRG00000001021 or ENSCCRG00000048967 | 14770309, 14770310
HMR_5798 | alanine [cytosol] + homoserine [extracellular] + Na+ [extracellular] → alanine [extracellular] + homoserine [cytosol] + Na+ [cytosol] | several | - | ENSCCRG00000048967 | 14770309, 14770310
HMR_5616 | alanine [extracellular] + isoleucine [cytosol] + Na+ [extracellular] → alanine [cytosol] + isoleucine [extracellular] + Na+ [cytosol] | several | - | ENSCCRG00000001021 or ENSCCRG00000048967 | 14770309, 14770310
HMR_5813 | alanine [cytosol] + isoleucine [extracellular] + Na+ [extracellular] → alanine [extracellular] + isoleucine [cytosol] + Na+ [cytosol] | several | - | ENSCCRG00000048967 | 14770309, 14770310
HMR_5832 | alanine [extracellular] + lysine [cytosol] + Na+ [extracellular] → alanine [cytosol] + lysine [extracellular] + Na+ [cytosol] | several | - | ENSCCRG00000048967 | 14770309, 14770310
HMR_5908 | alanine [cytosol] + lysine [extracellular] → alanine [extracellular] + lysine [cytosol] | several | - | (LOC109096910 or ENSCCRG00000048285) and ENSCCRG00000012687 and ENSCCRG00000048967 | 14770309, 14770310
HMR_5833 | alanine [extracellular] + arginine [cytosol] + Na+ [extracellular] → alanine [cytosol] + arginine [extracellular] + Na+ [cytosol] | several | - | ENSCCRG00000048967 | 14770309, 14770310
HMR_5924 | alanine [cytosol] + arginine [extracellular] → alanine [extracellular] + arginine [cytosol] | several | - | (LOC109096910 or ENSCCRG00000048285) and ENSCCRG00000012687 and ENSCCRG00000048967 | 14770309, 14770310
HMR_5834 | alanine [extracellular] + Na+ [extracellular] + ornithine [cytosol] → alanine [cytosol] + Na+ [cytosol] + ornithine [extracellular] | several | - | ENSCCRG00000048967 | 14770309, 14770310
HMR_5940 | alanine [cytosol] + ornithine [extracellular] → alanine [extracellular] + ornithine [cytosol] | several | - | (LOC109096910 or ENSCCRG00000048285) and ENSCCRG00000012687 and ENSCCRG00000048967 | 14770309, 14770310
HMR_5835 | alanine [extracellular] + histidine [cytosol] + Na+ [extracellular] → alanine [cytosol] + histidine [extracellular] + Na+ [cytosol] | several | - | ENSCCRG00000048967 | 14770309, 14770310
HMR_5956 | alanine [cytosol] + histidine [extracellular] → alanine [extracellular] + histidine [cytosol] | several | - | (LOC109096910 or ENSCCRG00000048285) and ENSCCRG00000012687 and ENSCCRG00000048967 | 14770309, 14770310
HMR_5836 | alanine [extracellular] + citrulline [cytosol] + Na+ [extracellular] → alanine [cytosol] + citrulline [extracellular] + Na+ [cytosol] | several | - | ENSCCRG00000048967 | 14770309, 14770310
HMR_5972 | alanine [cytosol] + citrulline [extracellular] → alanine [extracellular] + citrulline [cytosol] | several | - | (LOC109096910 or ENSCCRG00000048285) and ENSCCRG00000012687 and ENSCCRG00000048967 | 14770309, 14770310
HMR_6372 | alanine [extracellular] + H+ [extracellular] → alanine [cytosol] + H+ [cytosol] | several | - | ENSCCRG00000002161 or ENSCCRG00000024047 or ENSCCRG00000028228 or ENSCCRG00000029090 or ENSCCRG00000035625 or ENSCCRG00000042331 or ENSCCRG00000048683 | 12748860
HMR_5113 | alanine [cytosol] → alanine [mitochondria] | several | - | ENSCCRG00000017459 or ENSCCRG00000048035 | 30442778
HMR_4790: HMR 4790 | alanine [cytosol] ⇌ alanine [peroxisome] | several | - | - | -
ALAt2rL: L-Alanine Reversible Transport via Proton Symport, Lysosomal | alanine [lysosome] + H+ [lysosome] ⇌ alanine [cytosol] + H+ [cytosol] | several | - | ENSCCRG00000028228 or ENSCCRG00000035625 | 11390972, 11959859
CYSTALArBATtc: Transport of L-Cystine in Exchange of L-Alanine by B0, +At Transporter | alanine [cytosol] + cystine [extracellular] → alanine [extracellular] + cystine [cytosol] | several | - | (LOC109096910 or ENSCCRG00000048285) and ENSCCRG00000012687 | 10958334, 19184091, 18195088, 11546643
HMR_9605: HMR 9605 | alanine [extracellular] + H+ [cytosol] + Na+ [extracellular] → alanine [cytosol] + H+ [extracellular] + Na+ [cytosol] | several | - | ENSCCRG00000015171 or ENSCCRG00000020117 | -
ALAyLATthc: Transport of Alanine by Y+Lat1 Or Y+Lat2 with Symporter of H | alanine [extracellular] + arginine [cytosol] + H+ [extracellular] → alanine [cytosol] + arginine [extracellular] + H+ [cytosol] | several | - | ((ENSCCRG00000000400 or ENSCCRG00000000646 or ENSCCRG00000000666 or ENSCCRG00000004566 or ENSCCRG00000041196) and ENSCCRG00000048967) or ((ENSCCRG00000000400 or ENSCCRG00000000646 or ENSCCRG00000000666 or ENSCCRG00000004566 or ENSCCRG00000041196) and (ENSCCRG00000002419 or ENSCCRG00000002440 or ENSCCRG00000033090 or ENSCCRG00000033143)) | 11546643, 18195088
HMR_5068 | arginine [extracellular] → arginine [cytosol] | several | - | ENSCCRG00000003361 or ENSCCRG00000003382 or ENSCCRG00000008799 or ENSCCRG00000014057 or ENSCCRG00000014746 or ENSCCRG00000017517 or ENSCCRG00000038534 or ENSCCRG00000051758 or ENSCCRG00000051774 | 17466261, 7718542, 10049700, 10072483, 10391915, 10574970, 11004451, 11311135, 11389679, 11557028, 11564694, 11742812, 11827462, 12117417, 12824232, 14574404, 14770310, 7690540, 9751058, 9759917, 12883891, 16288981, 1904693, 4424190, 6432599, 9868191, 15465786, 16082501